# Valine, leucine and isoleucine biosynthesis - Thermovirga lienii
KEGG pathway tli00290
Organism: Thermovirga lienii (Prokaryotes > Bacteria > Synergistota > Thermovirga)
Projected from a reference pathway through KEGG orthologs, so not all of it need apply to this organism.
Class: Metabolism > Amino acid metabolism

[Valine/isoleucine biosynthesis, pyruvate => valine / 2-oxobutanoate => isoleucine (module M00019, complete in this genome)]
1) Pyruvate => (S)-2-Acetolactate. (S)-2-Acetolactate + CO2 <=> 2 Pyruvate (R00226, EC 2.2.1.6). Catalysed by acetolactate synthase I/II/III large subunit: Tlie_0137, Tlie_1718; acetolactate synthase I/III small subunit: Tlie_0143.
2) (S)-2-Acetolactate <=> 3-Hydroxy-3-methyl-2-oxobutanoic acid (R05071, EC 1.1.1.86). Catalysed by ketol-acid reductoisomerase: Tlie_0142.
3) 3-Hydroxy-3-methyl-2-oxobutanoic acid <=> (R)-2,3-Dihydroxy-3-methylbutanoate. (R)-2,3-Dihydroxy-3-methylbutanoate + NADP+ <=> 3-Hydroxy-3-methyl-2-oxobutanoic acid + NADPH + H+ (R04440, EC 1.1.1.86). Catalysed by ketol-acid reductoisomerase: Tlie_0142.
Alternative to steps 2-3: (S)-2-Acetolactate => (R)-2,3-Dihydroxy-3-methylbutanoate. (R)-2,3-Dihydroxy-3-methylbutanoate + NADP+ <=> (S)-2-Acetolactate + NADPH + H+ (R04439, EC 1.1.1.86). Catalysed by ketol-acid reductoisomerase: Tlie_0142.
4) (R)-2,3-Dihydroxy-3-methylbutanoate => 3-Methyl-2-oxobutanoic acid. (R)-2,3-Dihydroxy-3-methylbutanoate <=> 3-Methyl-2-oxobutanoic acid + H2O (R04441, EC 4.2.1.9). Catalysed by dihydroxy-acid dehydratase: Tlie_0028, Tlie_0144.
5) 3-Methyl-2-oxobutanoic acid => L-Valine. L-Valine + 2-Oxoglutarate <=> 3-Methyl-2-oxobutanoic acid + L-Glutamate (R01214, EC 2.6.1.42). Catalysed by branched-chain amino acid aminotransferase: Tlie_1705, Tlie_1706.
6) New starting compound: 2-Oxobutanoate => (S)-2-Aceto-2-hydroxybutanoate. Pyruvate + 2-Oxobutanoate <=> (S)-2-Aceto-2-hydroxybutanoate + CO2 (R08648, EC 2.2.1.6). Catalysed by acetolactate synthase I/II/III large subunit: Tlie_0137, Tlie_1718; acetolactate synthase I/III small subunit: Tlie_0143.
7) (S)-2-Aceto-2-hydroxybutanoate <=> (R)-3-Hydroxy-3-methyl-2-oxopentanoate (R05069, EC 1.1.1.86). Catalysed by ketol-acid reductoisomerase: Tlie_0142.
8) (R)-3-Hydroxy-3-methyl-2-oxopentanoate <=> (R)-2,3-Dihydroxy-3-methylpentanoate. (R)-2,3-Dihydroxy-3-methylpentanoate + NADP+ <=> (R)-3-Hydroxy-3-methyl-2-oxopentanoate + NADPH + H+ (R05068, EC 1.1.1.86). Catalysed by ketol-acid reductoisomerase: Tlie_0142.
9) (R)-2,3-Dihydroxy-3-methylpentanoate => (S)-3-Methyl-2-oxopentanoic acid. (R)-2,3-Dihydroxy-3-methylpentanoate <=> (S)-3-Methyl-2-oxopentanoic acid + H2O (R05070, EC 4.2.1.9). Catalysed by dihydroxy-acid dehydratase: Tlie_0028, Tlie_0144.
10) (S)-3-Methyl-2-oxopentanoic acid => L-Isoleucine. L-Isoleucine + 2-Oxoglutarate <=> (S)-3-Methyl-2-oxopentanoic acid + L-Glutamate (R02199, EC 2.6.1.42). Catalysed by branched-chain amino acid aminotransferase: Tlie_1705, Tlie_1706.

[Leucine biosynthesis, 2-oxoisovalerate => 2-oxoisocaproate (module M00432, complete in this genome)]
1) 3-Methyl-2-oxobutanoic acid + Acetyl-CoA => alpha-Isopropylmalate. alpha-Isopropylmalate + CoA <=> Acetyl-CoA + 3-Methyl-2-oxobutanoic acid + H2O (R01213, EC 2.3.3.13). Catalysed by 2-isopropylmalate synthase: Tlie_0141.
2) alpha-Isopropylmalate <=> (2R,3S)-3-Isopropylmalate. alpha-Isopropylmalate <=> 2-Isopropylmaleate + H2O (R03968, EC 4.2.1.33). Catalysed by 3-isopropylmalate/(R)-2-methylmalate dehydratase large subunit: Tlie_0140, Tlie_1562, Tlie_1834, Tlie_1564; 3-isopropylmalate/(R)-2-methylmalate dehydratase small subunit: Tlie_0139, Tlie_1563, Tlie_1833, Tlie_1565. Then: (2R,3S)-3-Isopropylmalate <=> 2-Isopropylmaleate + H2O (R04001, EC 4.2.1.33). Catalysed by 3-isopropylmalate/(R)-2-methylmalate dehydratase large subunit: Tlie_0140, Tlie_1562, Tlie_1834, Tlie_1564; 3-isopropylmalate/(R)-2-methylmalate dehydratase small subunit: Tlie_0139, Tlie_1563, Tlie_1833, Tlie_1565.
3) (2R,3S)-3-Isopropylmalate => 4-Methyl-2-oxopentanoate. (2R,3S)-3-Isopropylmalate + NAD+ <=> (2S)-2-Isopropyl-3-oxosuccinate + NADH + H+ (R04426, EC 1.1.1.85). Catalysed by 3-isopropylmalate dehydrogenase: Tlie_0138. Then: 4-Methyl-2-oxopentanoate + CO2 <=> (2S)-2-Isopropyl-3-oxosuccinate (R01652). Non-enzymatic.

[Isoleucine biosynthesis, pyruvate => 2-oxobutanoate (module M00535, partly present)]
1) Pyruvate => (R)-2-Methylmalate. Reaction R07399. No gene is listed for this step.
2) (R)-2-Methylmalate => 2-Methylmaleate. (R)-2-Methylmalate <=> 2-Methylmaleate + H2O (R03896, EC 4.2.1.35). Catalysed by 3-isopropylmalate/(R)-2-methylmalate dehydratase large subunit: Tlie_0140, Tlie_1562, Tlie_1834, Tlie_1564; 3-isopropylmalate/(R)-2-methylmalate dehydratase small subunit: Tlie_0139, Tlie_1563, Tlie_1833, Tlie_1565.
3) 2-Methylmaleate => D-erythro-3-Methylmalate. 2-Methylmaleate + H2O <=> D-erythro-3-Methylmalate (R03898, EC 4.2.1.35). Catalysed by 3-isopropylmalate/(R)-2-methylmalate dehydratase large subunit: Tlie_0140, Tlie_1562, Tlie_1834, Tlie_1564; 3-isopropylmalate/(R)-2-methylmalate dehydratase small subunit: Tlie_0139, Tlie_1563, Tlie_1833, Tlie_1565.
4) D-erythro-3-Methylmalate => 2-Oxobutanoate. 2-Oxobutanoate + CO2 + NADH + H+ <=> D-erythro-3-Methylmalate + NAD+ (R00994, EC 1.1.1.85). Catalysed by 3-isopropylmalate dehydrogenase: Tlie_0138.

[Further reactions]
L-Threonine => 2-Oxobutanoate. L-Threonine <=> 2-Oxobutanoate + Ammonia (R00996, EC 4.3.1.19). Catalysed by threonine dehydratase: Tlie_1156, Tlie_1881.
L-Leucine <=> 4-Methyl-2-oxopentanoate. L-Leucine + 2-Oxoglutarate <=> 4-Methyl-2-oxopentanoate + L-Glutamate (R01090, EC 2.6.1.42). Catalysed by branched-chain amino acid aminotransferase: Tlie_1705, Tlie_1706.

[Modules complete in this genome]
Valine/isoleucine biosynthesis, pyruvate => valine / 2-oxobutanoate => isoleucine (M00019)
Isoleucine biosynthesis, threonine => 2-oxobutanoate => isoleucine (M00570)
Leucine biosynthesis, 2-oxoisovalerate => 2-oxoisocaproate (M00432)
